# MYB39 targets

Organism: Arabidopsis thaliana
Source: PlantRegMap
Method: promoter motif matches that lie in conserved elements or pass the FunTFBS conservation filter

Targets with a functional binding site (FunTFBS) (23):
AT1G01890 AT1G04200 AT1G64610 AT2G32050 AT2G41170 AT3G03210 AT3G11780 AT3G11800 AT3G27110 AT3G48450 AT4G10940 AT4G22870 AT4G39530 AT5G62210 CCR1 CYP83B1 EMB2279 MTHFR1 SOS4 SRF4 TPR3 TUB5 VRN1

Targets with a motif in a conserved element (152):
ABCG16, ACLA-1, ACS, ADT4, ADT5, AK-HSDH I, AT1G08710, AT1G12000, AT1G16350, AT1G16858, AT1G16860, AT1G23560, AT1G24600, AT1G28680, AT1G30320, AT1G48860, AT1G50180, AT1G63295, AT1G66810, AT1G67700, AT1G68360, AT1G69350, AT1G72240, AT1G76110, AT1G76550,
AT1G78990, AT1G80360, AT2G01913, AT2G04400, AT2G07718, AT2G20970, AT2G22880, AT2G23370, AT2G30540, AT2G36410, AT2G38304, AT2G40802, AT2G43760, AT2G45300, AT2G45860, AT2G45870, AT2G46550, AT3G03150, AT3G03160, AT3G06390, AT3G11490, AT3G15680, AT3G20390, AT3G20898, AT3G23145,
AT3G26960, AT3G46110, AT3G49601, AT3G50030, AT3G53100, AT4G10030, AT4G19645, AT4G22560, AT4G23760, AT4G34960, AT4G36988, AT4G38080, AT4G39925, AT5G05985, AT5G06790, AT5G09480, AT5G19090, AT5G19390, AT5G19729, AT5G19730, AT5G24760, AT5G43570, AT5G44360, AT5G53451, AT5G53710,
AT5G55720, AT5G56890, AT5G63300, AT5G65660, AT5G65750, AT5G66490, AT5G66560, AT5G66580, AT5G66815, ATDAD1, ATKDSA2, ATMG00590, ATN1, BHLH101, BME3, CB5-B, CB5-E, cICDH, CINV1, CLF, CPN60A, cycp3;1, CYP77B1, DJ1F, DML2,
DPA4, EIF4B2, EMB1144, ERD9, ESK1, FLA9, FTSZ1-1, GLN1;4, GUN1, HDG2, HSF4, HTA11, IRX1, IRX6, KCS10, LAC1, LAC11, MEE32, MIR405a, MOT2, MTHFR2, MYB84, NPY4, OASB, PAP22,
PELPK1, PELPK2, PNC1, PPX1, PRA1.A2, PSK2, RAD52-2, RALFL32, RLK, rpl22, SETH6, SGR9, SHP1, sks9, SOS5, STO, SYP21, Tic20-V, TSB2, TTG2, UBC19, UNE18, WRKY24, WRKY45, WRKY56,
YLS5, ZTL

Transcription factor gene: AT4G17785
Family: MYB
Product: myb domain protein 39
